A KEGG organism pathway
Organism: Methylobacterium organophilum (Prokaryotes > Bacteria > Alphaproteobacteria > Methylobacterium)
Derived from the reference map by orthology, which does not show that the pathway is active here.

Genes:
  mfd (MMB17_19755): transcription-repair coupling factor [K03723; EC 5.6.2.4]
  uvrA (MMB17_17920): excinuclease ABC subunit UvrA [K03701]
  uvrB (MMB17_03760): excinuclease ABC subunit UvrB [K03702]
  uvrC (MMB17_01410): excinuclease ABC subunit UvrC [K03703]
  MMB17_04180: UvrD-helicase domain-containing protein [K03657; EC 5.6.2.4]
  polA (MMB17_16035): DNA polymerase I [K02335; EC 2.7.7.7]
  ligA (MMB17_20270): NAD-dependent DNA ligase LigA [K01972; EC 6.5.1.2]

Name of this pathway: Nucleotide excision repair - Methylobacterium organophilum
KEGG pathway mog03420
Class: Genetic Information Processing > Replication and repair
